Subunit: UBE2K
Organism: Homo sapiens

Predicted complexes listed under this subunit:
- ZFTRAF1, UBE2K, LITAF [hu.MAP3]
- TMEM276, UBE2K, LITAF [hu.MAP3]
- ZFTRAF1, UBE2K, IL23R [hu.MAP3]
- TMEM276, UBE2K, IL23R [hu.MAP3]
- ZFTRAF1, UBE2K, NADK2 [hu.MAP3]
- TMEM276, UBE2K, NADK2 [hu.MAP3]
- ZFTRAF1, UBE2K [hu.MAP2, hu.MAP3]
- TMEM276, UBE2K [hu.MAP2, hu.MAP3]
- ZFTRAF1, UBE2K, IL23R, LITAF [hu.MAP3]
- TMEM276, UBE2K, IL23R, LITAF [hu.MAP3]
- ZFTRAF1, UBE2K, IL23R, AIF1L, SH3BGRL2, TIMM9 [hu.MAP3]
- TMEM276, UBE2K, IL23R, AIF1L, SH3BGRL2, TIMM9 [hu.MAP3]